Phytohormone action > abscisic acid > perception and signalling > signal transducer (AIP2)
Zostera marina, MapMan bin assignment (PLAZA 5.0)

Identifier: 11.1.2.2
Parent bin: Phytohormone action > abscisic acid > perception and signalling

Genes assigned to this bin (1):
- Zosma01g05110
